Protoporphyrin-IX biosynthesis in Chromobacterium violaceum ATCC 12472

Class: Porphyrin-containing compound metabolism. Proteins placed by automatic annotation (unreviewed entries).

Sub-pathway: coproporphyrinogen-III from 5-aminolevulinate
Step 1 of 4: porphobilinogen synthase (EC 4.2.1.24). Genes: hemB (CV_1648, Q7NXH8)
  2 5-aminolevulinate = porphobilinogen + 2 H2O + H(+) [RHEA:24064]
Step 3 of 4: uroporphyrinogen-III synthase (EC 4.2.1.75). Genes: hemD (CV_0052, Q7P209)
  hydroxymethylbilane = uroporphyrinogen III + H2O [RHEA:18965]

Sub-pathway: protoporphyrinogen-IX from coproporphyrinogen-III (AdoMet route)
Step 1 of 1: coproporphyrinogen dehydrogenase (EC 1.3.98.3). Genes: hemN (CV_3648, Q7NRY0)
  coproporphyrinogen III + 2 S-adenosyl-L-methionine = protoporphyrinogen IX + 2 5'-deoxyadenosine + 2 L-methionine + 2 CO2 [RHEA:15425]

Sub-pathway: protoporphyrin-IX from protoporphyrinogen-IX
Step 1 of 1. Genes: CV_0155 (Q7P1Q8)
  protoporphyrinogen IX + 3 A = protoporphyrin IX + 3 AH2 [RHEA:62000]
